Organism: Shouchella lehensis G1. Proteins placed by automatic annotation (unreviewed entries).

Sub-pathway: D-fructose 6-phosphate from N-acetylneuraminate
Step 5 of 5: glucosamine-6-phosphate deaminase (EC 3.5.99.6). Genes: nagB (BleG1_1306, A0A060M1E0)
  alpha-D-glucosamine 6-phosphate + H2O = beta-D-fructose 6-phosphate + NH4(+) [RHEA:12172]

Pathway: N-acetylneuraminate degradation (amino-sugar metabolism) in Shouchella lehensis G1.
